Organism: Avicennia marina
Source: MapMan bin assignment (PLAZA 5.0)

Genes assigned to this bin (1):
- MSTRG.19983

MapMan bin: Vesicle trafficking > post-Golgi trafficking > vesicle tethering > TRAPP-II complex-specific components > component TRAPPC2L
Identifier: 22.3.4.6.3
Parent bin: Vesicle trafficking > post-Golgi trafficking > vesicle tethering > TRAPP-II complex-specific components
